Organism: Anoxybacillus flavithermus. Proteins placed by automatic annotation (unreviewed entries).

Sub-pathway: L-valine from pyruvate
Step 1 of 4: acetolactate synthase (EC 2.2.1.6). Genes: TAF16_1075 (A0A178TH92), TAF16_1074 (A0A178TJH5)
  2 pyruvate + H(+) = (2S)-2-acetolactate + CO2 [RHEA:25249]
Step 2 of 4: ketol-acid reductoisomerase (NADP(+)) (EC 1.1.1.86); ketol-acid reductoisomerase [NAD(P)(+)] (EC 1.1.1.383). Genes: ilvC (TAF16_1073, A0A178TDW7)
  (2R)-2,3-dihydroxy-3-methylbutanoate + NADP(+) = (2S)-2-acetolactate + NADPH + H(+) [RHEA:22068]
  (2R,3R)-2,3-dihydroxy-3-methylpentanoate + NADP(+) = (S)-2-ethyl-2-hydroxy-3-oxobutanoate + NADPH + H(+) [RHEA:13493]
Step 3 of 4: dihydroxy-acid dehydratase (EC 4.2.1.9). Genes: ilvD (TAF16_2336, A0A178T681)
  (2R,3R)-2,3-dihydroxy-3-methylpentanoate = (S)-3-methyl-2-oxopentanoate + H2O [RHEA:27694]
  (2R)-2,3-dihydroxy-3-methylbutanoate = 3-methyl-2-oxobutanoate + H2O [RHEA:24809]
Step 4 of 4: branched-chain-amino-acid transaminase (EC 2.6.1.42). Genes: ilvE (TAF16_1076, A0A178TFW0)
  L-isoleucine + 2-oxoglutarate = (S)-3-methyl-2-oxopentanoate + L-glutamate [RHEA:24801]
  L-valine + 2-oxoglutarate = 3-methyl-2-oxobutanoate + L-glutamate [RHEA:24813]
  L-leucine + 2-oxoglutarate = 4-methyl-2-oxopentanoate + L-glutamate [RHEA:18321]

Pathway: L-valine biosynthesis (amino-acid biosynthesis) in Anoxybacillus flavithermus.
